Organism: Centropus unirufus. Proteins placed by automatic annotation (unreviewed entries).

Member: cholesterol 7-desaturase (EC 1.14.19.21). Genes: Daf36 (CENUNI_R11503, A0A7K5A5R0)
  cholesterol + NADPH + O2 + H(+) = 7-dehydrocholesterol + NADP(+) + 2 H2O [RHEA:45024]
  cholesterol + NADH + O2 + H(+) = 7-dehydrocholesterol + NAD(+) + 2 H2O [RHEA:51644]

Pathway: dafachronic acid biosynthesis (steroid hormone biosynthesis) in Centropus unirufus.
